5-methoxycarbonylmethyl-2-thiouridine-tRNA biosynthesis in Octodon degus

Class: tRNA modification. Proteins placed by automatic annotation (unreviewed entries).

Member: molybdopterin-synthase adenylyltransferase (EC 2.7.7.80); molybdopterin synthase sulfurtransferase (EC 2.8.1.11). Genes: Mocs3 (A0A6P3FF45)
  [molybdopterin-synthase sulfur-carrier protein]-C-terminal Gly-Gly + ATP + H(+) = [molybdopterin-synthase sulfur-carrier protein]-C-terminal Gly-Gly-AMP + diphosphate [RHEA:43616]
  [molybdopterin-synthase sulfur-carrier protein]-C-terminal Gly-Gly-AMP + S-sulfanyl-L-cysteinyl-[cysteine desulfurase] + AH2 = [molybdopterin-synthase sulfur-carrier protein]-C-terminal-Gly-aminoethanethioate + L-cysteinyl-[cysteine desulfurase] + A + AMP + 2 H(+) [RHEA:48612]
Member: tRNA carboxymethyluridine synthase (EC 2.3.1.311). Genes: Elp3 (A0A6P3F2Z8)
  uridine(34) in tRNA + acetyl-CoA + S-adenosyl-L-methionine + H2O = 5-(carboxymethyl)uridine(34) in tRNA + 5'-deoxyadenosine + L-methionine + CoA + 2 H(+) [RHEA:61020]
Other members. Genes: Elp2 (A0A6P3EGR6), Elp4 (A0A6P3FEL9), Urm1 (A0A6P3FMB6), Ctu2 (A0A6P3FTI2), Ctu1 (A0A6P3FTY3), Elp6 (A0A6P6D8J3), Elp1 (A0A6P6F2D9), Elp5 (A0A6P6F4L2)
